Valine biosynthesis

Organism: Musa acuminata
Source: Plant Reactome R-MAC-1119600; GO: L-valine biosynthetic process (GO:0009099)

Inferred computationally, by protein orthology, from the curated rice pathway; names of forms and residue numbers follow that pathway's proteins.

Parent pathway: Amino acid biosynthesis

Steps in order:

(1) acetolactate synthase
2 PYR => 2-acetolactate + CO2
Location: cytosol
Catalyst: acetolactate synthase, acetolactate synthase activity (EC 2.2.1.6)
Where:
  PYR = pyruvate
  2-acetolactate = (2S)-2-hydroxy-2-methyl-3-oxobutanoic acid
  acetolactate synthase = any of Homologues of thiamine pyrophosphate enzyme (LOC_OS02G30630.1), Homologues of CBS domain containing membrane protein (LOC_OS03G52690.1), Homologues of tartronate-semialdehyde synthase, Ma01_g22480
  Homologues of thiamine pyrophosphate enzyme (LOC_OS02G30630.1) = any of Ma10_g11980, Ma06_g18100
  Homologues of CBS domain containing membrane protein (LOC_OS03G52690.1) = any of Ma03_g27810, Ma04_g25350
  Homologues of tartronate-semialdehyde synthase = any of Ma05_g07150, Ma03_g09880, Ma05_g30490, Ma11_g23090
Followed by: step 2

(2) ketol-acid reductoisomerase
2-acetolactate + NADPH + H+ => 2,3-dihydroxy-isovalerate + NADP+
Location: cytosol
Catalyst: Homologues of ketol-acid reductoisomerase (LOC_OS05G49800.1), ketol-acid reductoisomerase activity (EC 1.1.1.86)
Where:
  2,3-dihydroxy-isovalerate = (R)-2,3-dihydroxy-3-methylbutanoic acid
  Homologues of ketol-acid reductoisomerase (LOC_OS05G49800.1) = any of Ma07_g25890, Ma03_g33290, Ma06_g24910
Followed by: step 3

(3) dihydroxy-acid dehydratase
2,3-dihydroxy-isovalerate => H2O + KIV
Location: cytosol
Catalyst: Ma04_g05510, dihydroxy-acid dehydratase activity (EC 4.2.1.9)
Where:
  KIV = 3-methyl-2-oxobutanoate
Followed by: step 4
Leads on, in another pathway, to: 2-isopropylmalate synthase (in Leucine biosynthesis); Branched-chain amino acid aminotransferase (in Pantothenate biosynthesis I)

(4) branched-chain amino acid aminotransferase - reverse
L-Glu + KIV => L-Val + 2OG
Location: cytosol
Where:
  L-Glu = L-glutamate(1-)
  L-Val = L-valine zwitterion
  2OG = 2-oxoglutarate(2-)

Genes (13): Ma01_g22480, Ma03_g09880, Ma03_g27810, Ma03_g33290, Ma04_g05510, Ma04_g25350, Ma05_g07150, Ma05_g30490, Ma06_g18100, Ma06_g24910, Ma07_g25890, Ma10_g11980, Ma11_g23090